FoF1-type ATP synthase in Roseateles depolymerans KCTC 42856

Genome GCF_001483865.1 (Betaproteobacteria); 9 of 12 orthologous groups present.

- AtpA, FoF1-type ATP synthase, alpha subunit (COG0056; EC 7.1.2.2): RD2015_RS02065 (WP_058933482.1, 517 aa)
  ATP + H2O + 4 H(+)(in) = ADP + phosphate + 5 H(+)(out)
- AtpD, FoF1-type ATP synthase, beta subunit (COG0055; EC 7.1.2.2): RD2015_RS02075 (WP_058933484.1, 470 aa)
  ATP + H2O + 4 H(+)(in) = ADP + phosphate + 5 H(+)(out)
- AtpG, FoF1-type ATP synthase, gamma subunit (COG0224; EC 7.1.2.2): RD2015_RS02070 (WP_058933483.1, 291 aa)
  ATP + H2O + 4 H(+)(in) = ADP + phosphate + 5 H(+)(out)
- AtpH, FoF1-type ATP synthase, delta subunit (COG0712; EC 7.1.2.2): RD2015_RS02060 (WP_058933481.1, 177 aa)
  ATP + H2O + 4 H(+)(in) = ADP + phosphate + 5 H(+)(out)
- AtpC, FoF1-type ATP synthase, epsilon subunit (COG0355; EC 7.1.2.2): RD2015_RS02080 (WP_058933485.1, 142 aa)
  ATP + H2O + 4 H(+)(in) = ADP + phosphate + 5 H(+)(out)
- AtpB, FoF1-type ATP synthase, membrane subunit a (COG0356; EC 7.1.2.2): RD2015_RS02045 (WP_058933478.1, 292 aa)
  ATP + H2O + 4 H(+)(in) = ADP + phosphate + 5 H(+)(out)
- AtpF, FoF1-type ATP synthase, membrane subunit b or b' (COG0711; EC 7.1.2.2): RD2015_RS02055 (WP_058933480.1, 156 aa)
  ATP + H2O + 4 H(+)(in) = ADP + phosphate + 5 H(+)(out)
- AtpE, FoF1-type ATP synthase, membrane subunit c/Archaeal/vacuolar-type H+-ATPase, subunit K (COG0636; EC 7.1.2.2): RD2015_RS02050 (WP_058933479.1, 82 aa)
  ATP + H2O + 4 H(+)(in) = ADP + phosphate + 5 H(+)(out)
- AtpI, FoF1-type ATP synthase accessory protein AtpI (COG3312; EC 7.1.2.2): RD2015_RS02040 (WP_058933477.1, 159 aa)
  ATP + H2O + 4 H(+)(in) = ADP + phosphate + 5 H(+)(out)
Not found in this genome: AtpZ (COG5336), Atp1 (COG5756), AtpR (COG5757)
